Pathway: Propanoate metabolism - Rickettsia felis
KEGG pathway rfe00640
Organism: Rickettsia felis (Prokaryotes > Bacteria > Alphaproteobacteria > Rickettsia)
The steps and any description are KEGG's general ones. This genome's genes are matched to them by orthology.
Class: Metabolism > Carbohydrate metabolism

## Reactions
* Propenoyl-CoA <=> 3-Hydroxypropionyl-CoA. 3-Hydroxypropionyl-CoA <=> Propenoyl-CoA + H2O (R03045, EC 4.2.1.17). Catalysed by 3-hydroxyacyl-CoA dehydrogenase / enoyl-CoA hydratase / 3-hydroxybutyryl-CoA epimerase: fadB (RF_0890).
* Propanoyl-CoA => (S)-Methylmalonyl-CoA. ATP + Propanoyl-CoA + HCO3- <=> ADP + Orthophosphate + (S)-Methylmalonyl-CoA (R01859, EC 6.4.1.3). Catalysed by propionyl-CoA carboxylase alpha subunit: accC (RF_0419); propionyl-CoA carboxylase beta subunit: pccB (RF_0418).
* Propanoyl phosphate <=> Propanoyl-CoA. Propanoyl-CoA + Orthophosphate <=> Propanoyl phosphate + CoA (R00921, EC 2.3.1.8). Catalysed by phosphate acetyltransferase: pta (RF_0096).
* Enzyme N6-(dihydrolipoyl)lysine => Enzyme N6-(lipoyl)lysine. Enzyme N6-(dihydrolipoyl)lysine + NAD+ <=> Enzyme N6-(lipoyl)lysine + NADH + H+ (R07618, EC 1.8.1.4). Catalysed by dihydrolipoyl dehydrogenase: lpdA2 (RF_0807), lpdA1 (RF_1270).
* Propanoate <=> Propanoyl phosphate. ATP + Propanoate <=> ADP + Propanoyl phosphate (R01353, EC 2.7.2.1). Catalysed by acetate kinase: ackA (RF_0097).
* Succinate <=> Succinyl-CoA. ATP + Succinate + CoA <=> ADP + Orthophosphate + Succinyl-CoA (R00405, EC 6.2.1.5). Catalysed by succinyl-CoA synthetase alpha subunit: sucD (RF_0664); succinyl-CoA synthetase beta subunit: sucC (RF_0665).
